Anaplerotic Reactions in Carnobacterium alterfunditum DSM 5972 pf4
Subsystem of EMBL GEMs Carnobacterium alterfunditum DSM 5972 pf4, a genome-scale metabolic model of Carnobacterium alterfunditum DSM 5972 pf4. It holds 4 reactions and 4 genes.
The model file names no subsystems; reactions are grouped by the subsystem or pathway that their identifiers have in BiGG, VMH, KEGG or MetaCyc, so a group may be only a fragment of its pathway.

- L-Malate + NAD+ => CO2 + NADH + Pyruvate in the cytosol. Malic enzyme (NAD) (EC 1.1.1.39), encoded by WP_034545302.1.
- L-Malate + NADP+ => CO2 + NADPH + Pyruvate in the cytosol. Malic enzyme (NADP) (EC 1.1.1.40), encoded by WP_034545302.1.
- H2O + Diphosphate => H+ + 2 Phosphate in the cytosol. Inorganic diphosphatase (EC 3.6.1.1), encoded by WP_034547984.1 or WP_034548718.1.
- ATP + Oxaloacetate => ADP + CO2 + Phosphoenolpyruvate in the cytosol. Phosphoenolpyruvate carboxykinase (EC 4.1.1.49), encoded by WP_034548836.1.

Genes: WP_034545302.1, WP_034547984.1, WP_034548718.1, WP_034548836.1